Organism: Humulus lupulus
Source: PlantRegMap
Method: promoter scan with the factor's binding motif, no further support

Genes with the motif in their promoter (270):
HL.SW.v1.0.G000044, HL.SW.v1.0.G000132, HL.SW.v1.0.G000415, HL.SW.v1.0.G000736, HL.SW.v1.0.G001099, HL.SW.v1.0.G001179, HL.SW.v1.0.G001402, HL.SW.v1.0.G001468, HL.SW.v1.0.G001483, HL.SW.v1.0.G001573, HL.SW.v1.0.G001594, HL.SW.v1.0.G001612, HL.SW.v1.0.G001662, HL.SW.v1.0.G001700, HL.SW.v1.0.G001787, HL.SW.v1.0.G001824, HL.SW.v1.0.G001981, HL.SW.v1.0.G002062, HL.SW.v1.0.G002376, HL.SW.v1.0.G002568, HL.SW.v1.0.G002675, HL.SW.v1.0.G002863, HL.SW.v1.0.G003378, HL.SW.v1.0.G003486, HL.SW.v1.0.G003652,
HL.SW.v1.0.G003713, HL.SW.v1.0.G003740, HL.SW.v1.0.G004242, HL.SW.v1.0.G004364, HL.SW.v1.0.G004429, HL.SW.v1.0.G004593, HL.SW.v1.0.G004612, HL.SW.v1.0.G004644, HL.SW.v1.0.G005220, HL.SW.v1.0.G005512, HL.SW.v1.0.G005801, HL.SW.v1.0.G005805, HL.SW.v1.0.G006266, HL.SW.v1.0.G006408, HL.SW.v1.0.G006766, HL.SW.v1.0.G006897, HL.SW.v1.0.G007551, HL.SW.v1.0.G007689, HL.SW.v1.0.G007840, HL.SW.v1.0.G007862, HL.SW.v1.0.G008070, HL.SW.v1.0.G008131, HL.SW.v1.0.G008583, HL.SW.v1.0.G008846, HL.SW.v1.0.G008899,
HL.SW.v1.0.G009026, HL.SW.v1.0.G009052, HL.SW.v1.0.G009109, HL.SW.v1.0.G009223, HL.SW.v1.0.G009788, HL.SW.v1.0.G009856, HL.SW.v1.0.G010151, HL.SW.v1.0.G010230, HL.SW.v1.0.G010332, HL.SW.v1.0.G010497, HL.SW.v1.0.G010555, HL.SW.v1.0.G010585, HL.SW.v1.0.G010668, HL.SW.v1.0.G010676, HL.SW.v1.0.G010809, HL.SW.v1.0.G010913, HL.SW.v1.0.G011137, HL.SW.v1.0.G011141, HL.SW.v1.0.G011272, HL.SW.v1.0.G011490, HL.SW.v1.0.G011564, HL.SW.v1.0.G011590, HL.SW.v1.0.G011784, HL.SW.v1.0.G012157, HL.SW.v1.0.G012319,
HL.SW.v1.0.G012648, HL.SW.v1.0.G012956, HL.SW.v1.0.G013181, HL.SW.v1.0.G013187, HL.SW.v1.0.G013363, HL.SW.v1.0.G013452, HL.SW.v1.0.G013502, HL.SW.v1.0.G013749, HL.SW.v1.0.G013796, HL.SW.v1.0.G014109, HL.SW.v1.0.G014242, HL.SW.v1.0.G014407, HL.SW.v1.0.G014686, HL.SW.v1.0.G014816, HL.SW.v1.0.G015655, HL.SW.v1.0.G015687, HL.SW.v1.0.G015776, HL.SW.v1.0.G016416, HL.SW.v1.0.G016598, HL.SW.v1.0.G016614, HL.SW.v1.0.G016674, HL.SW.v1.0.G016804, HL.SW.v1.0.G017072, HL.SW.v1.0.G017491, HL.SW.v1.0.G017530,
HL.SW.v1.0.G017728, HL.SW.v1.0.G017837, HL.SW.v1.0.G017879, HL.SW.v1.0.G017946, HL.SW.v1.0.G018734, HL.SW.v1.0.G018978, HL.SW.v1.0.G019046, HL.SW.v1.0.G019263, HL.SW.v1.0.G019329, HL.SW.v1.0.G019330, HL.SW.v1.0.G019565, HL.SW.v1.0.G019711, HL.SW.v1.0.G019848, HL.SW.v1.0.G019965, HL.SW.v1.0.G020019, HL.SW.v1.0.G020175, HL.SW.v1.0.G020233, HL.SW.v1.0.G020761, HL.SW.v1.0.G020797, HL.SW.v1.0.G020989, HL.SW.v1.0.G021207, HL.SW.v1.0.G021293, HL.SW.v1.0.G021506, HL.SW.v1.0.G021909, HL.SW.v1.0.G021925,
HL.SW.v1.0.G022085, HL.SW.v1.0.G022105, HL.SW.v1.0.G022129, HL.SW.v1.0.G022245, HL.SW.v1.0.G022315, HL.SW.v1.0.G022396, HL.SW.v1.0.G023062, HL.SW.v1.0.G023875, HL.SW.v1.0.G023897, HL.SW.v1.0.G024048, HL.SW.v1.0.G024223, HL.SW.v1.0.G024292, HL.SW.v1.0.G024861, HL.SW.v1.0.G024976, HL.SW.v1.0.G024999, HL.SW.v1.0.G025152, HL.SW.v1.0.G025291, HL.SW.v1.0.G025387, HL.SW.v1.0.G025631, HL.SW.v1.0.G026123, HL.SW.v1.0.G026181, HL.SW.v1.0.G026876, HL.SW.v1.0.G026898, HL.SW.v1.0.G026923, HL.SW.v1.0.G026978,
HL.SW.v1.0.G026981, HL.SW.v1.0.G027495, HL.SW.v1.0.G027555, HL.SW.v1.0.G027732, HL.SW.v1.0.G027806, HL.SW.v1.0.G028369, HL.SW.v1.0.G028460, HL.SW.v1.0.G028498, HL.SW.v1.0.G028553, HL.SW.v1.0.G028786, HL.SW.v1.0.G028824, HL.SW.v1.0.G028843, HL.SW.v1.0.G028987, HL.SW.v1.0.G028997, HL.SW.v1.0.G029027, HL.SW.v1.0.G029184, HL.SW.v1.0.G029550, HL.SW.v1.0.G029611, HL.SW.v1.0.G029735, HL.SW.v1.0.G029844, HL.SW.v1.0.G029848, HL.SW.v1.0.G030217, HL.SW.v1.0.G030251, HL.SW.v1.0.G030278, HL.SW.v1.0.G030305,
HL.SW.v1.0.G030330, HL.SW.v1.0.G030443, HL.SW.v1.0.G030503, HL.SW.v1.0.G030611, HL.SW.v1.0.G030643, HL.SW.v1.0.G030731, HL.SW.v1.0.G031023, HL.SW.v1.0.G031130, HL.SW.v1.0.G031184, HL.SW.v1.0.G031230, HL.SW.v1.0.G031436, HL.SW.v1.0.G032094, HL.SW.v1.0.G032254, HL.SW.v1.0.G032549, HL.SW.v1.0.G032613, HL.SW.v1.0.G033063, HL.SW.v1.0.G033560, HL.SW.v1.0.G033844, HL.SW.v1.0.G033911, HL.SW.v1.0.G034005, HL.SW.v1.0.G034135, HL.SW.v1.0.G034178, HL.SW.v1.0.G034348, HL.SW.v1.0.G034445, HL.SW.v1.0.G034615,
HL.SW.v1.0.G034942, HL.SW.v1.0.G034969, HL.SW.v1.0.G034975, HL.SW.v1.0.G035011, HL.SW.v1.0.G035356, HL.SW.v1.0.G035582, HL.SW.v1.0.G035601, HL.SW.v1.0.G035962, HL.SW.v1.0.G036120, HL.SW.v1.0.G036124, HL.SW.v1.0.G036125, HL.SW.v1.0.G036425, HL.SW.v1.0.G036433, HL.SW.v1.0.G036435, HL.SW.v1.0.G036633, HL.SW.v1.0.G036862, HL.SW.v1.0.G037009, HL.SW.v1.0.G037085, HL.SW.v1.0.G037136, HL.SW.v1.0.G037176, HL.SW.v1.0.G037257, HL.SW.v1.0.G037319, HL.SW.v1.0.G037341, HL.SW.v1.0.G037493, HL.SW.v1.0.G037807,
HL.SW.v1.0.G037906, HL.SW.v1.0.G038266, HL.SW.v1.0.G038467, HL.SW.v1.0.G038508, HL.SW.v1.0.G038910, HL.SW.v1.0.G038915, HL.SW.v1.0.G039027, HL.SW.v1.0.G039494, HL.SW.v1.0.G039846, HL.SW.v1.0.G040014, HL.SW.v1.0.G040075, HL.SW.v1.0.G040411, HL.SW.v1.0.G040451, HL.SW.v1.0.G040452, HL.SW.v1.0.G040695, HL.SW.v1.0.G041306, HL.SW.v1.0.G041616, HL.SW.v1.0.G041762, HL.SW.v1.0.G041799, HL.SW.v1.0.G041802, HL.SW.v1.0.G041888, HL.SW.v1.0.G042051, HL.SW.v1.0.G042072, HL.SW.v1.0.G042418, HL.SW.v1.0.G042528,
HL.SW.v1.0.G042748, HL.SW.v1.0.G042898, HL.SW.v1.0.G043207, HL.SW.v1.0.G043805, HL.SW.v1.0.G043869, HL.SW.v1.0.G044006, HL.SW.v1.0.G044333, HL.SW.v1.0.G044530, HL.SW.v1.0.G044652, HL.SW.v1.0.G044684, HL.SW.v1.0.G044771, HL.SW.v1.0.G045098, HL.SW.v1.0.G045155, HL.SW.v1.0.G045356, HL.SW.v1.0.G045475, HL.SW.v1.0.G046176, HL.SW.v1.0.G046430, HL.SW.v1.0.G046542, HL.SW.v1.0.G046612, HL.SW.v1.0.G046725

Regulon: HL.SW.v1.0.G038915 targets
